Alanine, aspartate and glutamate metabolism in Drosophila simulans
Subsystem of Path2Models BMID000000140272, a genome-scale metabolic model of Drosophila simulans. It holds 30 reactions and 26 genes.
The model assigns no subsystems; reactions are grouped by the KEGG pathway of their KEGG reaction, so a group may be only a fragment of its pathway. Arrows are two-way because the pipeline did not curate directions.

reaction | equation | compartment | EC | gene rule | PMID
5-phosphoribosylamine:diphosphate phospho-alpha-D-ribosyltransferase (glutamate-amidating) | H2O + L-glutamine zwitterion + 5-phosphoribosyl diphosphate <-> diphosphate(3-) + 5-phosphonato-D-ribosylaminium(1-) + L-glutamate | intracellular | 2.4.2.14 | Dsim_GD13106 or Dsim_GD19452 | -
hydrogen-carbonate:L-glutamine amido-ligase (ADP-forming, carbamate-phosphorylating) | H2O + 2 ATP + L-glutamine zwitterion + bicarbonate <-> 2 H(+) + carbamoyl phosphate(2-) + 2 ADP + L-glutamate + phosphate | intracellular | 6.3.5.5 | Dsim_GD24842 | -
carbamoyl-phosphate:L-aspartate carbamoyltransferase | H(+) + N-carbamoyl-L-aspartate(2-) + phosphate <-> carbamoyl phosphate(2-) + L-aspartate(1-) | intracellular | 2.1.3.2 | Dsim_GD24842 | -
IMP:L-aspartate ligase (GDP-forming) | H(+) + IMP(2-) + L-aspartate(1-) + GTP <-> 2 H(+) + GDP(2-) + N(6)-(1,2-dicarboxylatoethyl)-AMP(4-) + phosphate | intracellular | 6.3.4.4 | Dsim_GD20028 | -
N6-(1,2-dicarboxyethyl)AMP AMP-lyase (fumarate-forming) | AMP + fumarate(2-) <-> N(6)-(1,2-dicarboxylatoethyl)-AMP(4-) | intracellular | 4.3.2.2 | Dsim_GD20259 | -
L-aspartate:L-glutamine amido-ligase (AMP-forming) | H2O + ATP + L-glutamine zwitterion + L-aspartate(1-) <-> H(+) + diphosphate(3-) + AMP + L-asparagine zwitterion + L-glutamate | intracellular | 6.3.5.4 | Dsim_GD14936 | -
L-aspartate:ammonia ligase (AMP-forming) | H(+) + diphosphate(3-) + AMP + L-asparagine zwitterion <-> NH4(+) + ATP + L-aspartate(1-) | intracellular | 6.3.1.1, 6.3.5.4 | Dsim_GD14936 | -
L-Aspartate:2-oxoglutarate aminotransferase | oxaloacetate + L-glutamate <-> 2-oxoglutarate + L-aspartate(1-) | intracellular | 2.6.1.1 | Dsim_GD11164 or Dsim_GD22881 or Dsim_GD17120 | -
L-Alanine:2-oxoglutarate aminotransferase | pyruvate + L-glutamate <-> 2-oxoglutarate + L-alanine zwitterion | intracellular | 2.6.1.2 | Dsim_GD17120 or Dsim_GD12056 or Dsim_GD16801 or Dsim_GD11164 or Dsim_GD22881 | -
L-Glutamate:NADP+ oxidoreductase (transaminating) | H(+) + 2-oxoglutarate + L-glutamine zwitterion + NADPH <-> NADP(+) + 2 L-glutamate | intracellular | 1.4.1.13 | Dsim_GD12441 or Dsim_GD18335 or Dsim_GD18391 | -
L-glutamate:NAD+ oxidoreductase (transaminating) | H(+) + NADH(2-) + 2-oxoglutarate + L-glutamine zwitterion <-> NAD(+) + 2 L-glutamate | intracellular | 1.4.1.14 | Dsim_GD12441 or Dsim_GD18335 or Dsim_GD18391 | -
L-glutamate:NAD+ oxidoreductase (deaminating) | H2O + NAD(+) + L-glutamate <-> H(+) + NADH(2-) + NH4(+) + 2-oxoglutarate | intracellular | 1.4.1.2, 1.4.1.3, 1.4.1.4 | Dsim_GD18335 or Dsim_GD18391 or Dsim_GD12441 | -
L-Glutamate:NADP+ oxidoreductase (deaminating) | H2O + NADP(+) + L-glutamate <-> H(+) + NH4(+) + 2-oxoglutarate + NADPH | intracellular | 1.4.1.13, 1.4.1.2, 1.4.1.3, 1.4.1.4 | Dsim_GD18335 or Dsim_GD18391 or Dsim_GD12441 | -
4-aminobutanoate:2-oxoglutarate aminotransferase | 4-oxobutanoate + L-glutamate <-> 4-aminobutanoate + 2-oxoglutarate | intracellular | 2.6.1.19 | Dsim_GD12233 | -
L-glutamate 1-carboxy-lyase (4-aminobutanoate-forming) | H(+) + L-glutamate <-> CO(2) + 4-aminobutanoate | intracellular | 4.1.1.15, 4.1.1.19 | Dsim_GD13295 or Dsim_GD23928 | -
4-aminobutyrate transaminase (pyruvate dependent) | 4-oxobutanoate + L-alanine zwitterion <-> 4-aminobutanoate + pyruvate | intracellular | 2.6.1.-, 2.6.1.96 | Dsim_GD12233 | -
L-Alanine:glyoxylate aminotransferase | pyruvate + glycine <-> L-alanine zwitterion + glyoxylate | intracellular | 2.6.1.44 | Dsim_GD12056 or Dsim_GD16801 or Dsim_GD17120 | -
L-Alanine:NAD+ oxidoreductase (deaminating) | H2O + L-alanine zwitterion + NAD(+) <-> H(+) + NADH(2-) + NH4(+) + pyruvate | intracellular | 1.4.1.1 | Dsim_GD12056 or Dsim_GD16801 or Dsim_GD17120 | -
(S)-1-pyrroline-5-carboxylate:NAD+ oxidoreductase | 2 H2O + (S)-1-pyrroline-5-carboxylate + NAD(+) <-> H(+) + NADH(2-) + L-glutamate | intracellular | 1.5.1.-, 1.5.1.12 | Dsim_GD17558 | -
L-Glutamate:ammonia ligase (ADP-forming) | H(+) + L-glutamine zwitterion + ADP + phosphate <-> NH4(+) + ATP + L-glutamate | intracellular | 6.3.1.2 | Dsim_GD17021 or Dsim_GD23002 or Dsim_GD25822 | -
L-Glutamine amidohydrolase | H2O + L-glutamine zwitterion <-> NH4(+) + L-glutamate | intracellular | 1.4.1.13, 1.4.7.1, 3.5.1.2, 3.5.1.38, 4.3.3.6, 6.3.5.4, 6.3.5.5 | Dsim_GD25822 or Dsim_GD17021 or Dsim_GD23002 | -
(S)-1-pyrroline-5-carboxylate:NADP+ oxidoreductase | 2 H2O + (S)-1-pyrroline-5-carboxylate + NADP(+) <-> H(+) + NADPH + L-glutamate | intracellular | 1.5.1.12 | Dsim_GD17558 | -
L-glutamine:D-fructose-6-phosphate isomerase (deaminating) | L-glutamine zwitterion + beta-D-fructofuranose 6-phosphate(2-) <-> 2-ammonio-2-deoxy-D-glucopyranose 6-phosphate(1-) + L-glutamate | intracellular | 2.6.1.16 | Dsim_GD18034 | -
2-oxosuccinamate amidohydrolase | H2O + 2-oxosuccinamate <-> NH4(+) + oxaloacetate | intracellular | 3.5.1.-, 3.5.1.3 | Dsim_GD18612 | -
D-Aspartate:oxygen oxidoreductase (deaminating) | H2O + dioxygen + D-aspartate(1-) <-> NH4(+) + hydrogen peroxide + oxaloacetate | intracellular | 1.4.3.1, 1.4.3.15 | Dsim_GD25962 | -
2-oxoglutaramate amidohydrolase | H2O + 2-oxoglutaramate <-> NH4(+) + 2-oxoglutarate | intracellular | 3.5.1.-, 3.5.1.111, 3.5.1.3, 3.5.1.36 | Dsim_GD18612 | -
L-Asparagine amidohydrolase | NH4(+) + L-aspartate(1-) <-> L-asparagine zwitterion + H2O | intracellular | 3.5.1.1, 3.5.1.38, 3.5.5.4 | Dsim_GD14936 | -
L-alanine:oxaloacetate aminotransferase | pyruvate + L-aspartate(1-) <-> L-alanine zwitterion + oxaloacetate | intracellular | 2.6.1.12 | Dsim_GD12056 or Dsim_GD16801 or Dsim_GD17120 | -
L-Citrulline:L-aspartate ligase (AMP-forming) | H(+) + diphosphate(3-) + AMP + (N(omega)-L-arginino)succinate(1-) <-> L-citrulline zwitterion + ATP + L-aspartate(1-) | intracellular | 6.3.4.5 | Dsim_GD19536 | -
2-(Nomega-L-arginino)succinate arginine-lyase (fumarate-forming) | L-argininium(1+) + fumarate(2-) <-> (N(omega)-L-arginino)succinate(1-) | intracellular | 4.3.2.1 | Dsim_GD22377 | -